Reactions with no subsystem in Lachancea fermentati (part 11 of 19)
Subsystem of ecModel_batch_curated (Yeast-Species-GEMs, ec_Lachancea_fermentati_GEM), a genome-scale metabolic model of Lachancea fermentati. It holds 3516 reactions and 670 genes.

reaction | equation | compartment | EC | gene rule | PMID
r_1121: ceramide-2' (sphinganine:n-C24:0OH) transport | ceramide-2' (C24) [endoplasmic reticulum] → ceramide-2' (C24) [Golgi] | several | - | - | -
r_3444: IPC synthase (PI (1-16:0, 2-16:1) ceramide-2' (C24)) | ceramide-2' (C24) [Golgi] + 1-phosphatidyl-1D-myo-inositol (1-16:0, 2-16:1) [Golgi membrane] → inositol-P-ceramide B' (C24) [Golgi] + diglyceride (1-16:0, 2-16:1) [Golgi membrane] | several | 2.-.-.- | A0A1G4MED9_LACFM and A0A1G4MKR3_LACFM | -
r_1449: inositol-P-ceramide B' (C24) [Golgi] SLIME rxn | inositol-P-ceramide B' (C24) [Golgi] → 0.910264 inositol-P-ceramide backbone [Golgi] + 0.284483 C18:0 chain [cytoplasm] + 0.368644 C24:0 chain [cytoplasm] | several | - | - | -
r_4053: inositol-P-ceramide transport | inositol-P-ceramide backbone [Golgi] → inositol-P-ceramide backbone [cytoplasm] | several | - | - | -
r_1853: IPC transport | inositol-P-ceramide B' (C24) [Golgi] → inositol-P-ceramide B' (C24) [endoplasmic reticulum] | several | - | - | -
r_1853_REV: IPC transport (reversible) | inositol-P-ceramide B' (C24) [endoplasmic reticulum] → inositol-P-ceramide B' (C24) [Golgi] | several | - | - | -
r_3445: IPC synthase (PI (1-16:1, 2-16:1) ceramide-2' (C24)) | ceramide-2' (C24) [Golgi] + 1-phosphatidyl-1D-myo-inositol (1-16:1, 2-16:1) [Golgi membrane] → inositol-P-ceramide B' (C24) [Golgi] + diglyceride (1-16:1, 2-16:1) [Golgi membrane] | several | 2.-.-.- | A0A1G4MED9_LACFM and A0A1G4MKR3_LACFM | -
r_3446: IPC synthase (PI (1-18:0, 2-16:1) ceramide-2' (C24)) | ceramide-2' (C24) [Golgi] + 1-phosphatidyl-1D-myo-inositol (1-18:0, 2-16:1) [Golgi membrane] → inositol-P-ceramide B' (C24) [Golgi] + diglyceride (1-18:0, 2-16:1) [Golgi membrane] | several | 2.-.-.- | A0A1G4MED9_LACFM and A0A1G4MKR3_LACFM | -
r_3447: IPC synthase (PI (1-18:1, 2-16:1) ceramide-2' (C24)) | ceramide-2' (C24) [Golgi] + 1-phosphatidyl-1D-myo-inositol (1-18:1, 2-16:1) [Golgi membrane] → inositol-P-ceramide B' (C24) [Golgi] + diglyceride (1-18:1, 2-16:1) [Golgi membrane] | several | 2.-.-.- | A0A1G4MED9_LACFM and A0A1G4MKR3_LACFM | -
r_3448: IPC synthase (PI (1-16:0, 2-18:1) ceramide-2' (C24)) | ceramide-2' (C24) [Golgi] + 1-phosphatidyl-1D-myo-inositol (1-16:0, 2-18:1) [Golgi membrane] → inositol-P-ceramide B' (C24) [Golgi] + diglyceride (1-16:0, 2-18:1) [Golgi membrane] | several | 2.-.-.- | A0A1G4MED9_LACFM and A0A1G4MKR3_LACFM | -
r_3449: IPC synthase (PI (1-16:1, 2-18:1) ceramide-2' (C24)) | ceramide-2' (C24) [Golgi] + 1-phosphatidyl-1D-myo-inositol (1-16:1, 2-18:1) [Golgi membrane] → inositol-P-ceramide B' (C24) [Golgi] + diglyceride (1-16:1, 2-18:1) [Golgi membrane] | several | 2.-.-.- | A0A1G4MED9_LACFM and A0A1G4MKR3_LACFM | -
r_3450: IPC synthase (PI (1-18:0, 2-18:1) ceramide-2' (C24)) | ceramide-2' (C24) [Golgi] + 1-phosphatidyl-1D-myo-inositol (1-18:0, 2-18:1) [Golgi membrane] → inositol-P-ceramide B' (C24) [Golgi] + diglyceride (1-18:0, 2-18:1) [Golgi membrane] | several | 2.-.-.- | A0A1G4MED9_LACFM and A0A1G4MKR3_LACFM | -
r_3451: IPC synthase (PI (1-18:1, 2-18:1) ceramide-2' (C24)) | ceramide-2' (C24) [Golgi] + 1-phosphatidyl-1D-myo-inositol (1-18:1, 2-18:1) [Golgi membrane] → inositol-P-ceramide B' (C24) [Golgi] + diglyceride (1-18:1, 2-18:1) [Golgi membrane] | several | 2.-.-.- | A0A1G4MED9_LACFM and A0A1G4MKR3_LACFM | -
r_4070: ceramide-2' (C24) [Golgi] SLIME rxn | ceramide-2' (C24) [Golgi] → 0.668141 ceramide backbone [Golgi] + 0.284483 C18:0 chain [cytoplasm] + 0.368644 C24:0 chain [cytoplasm] | several | - | - | -
r_4051: ceramide transport | ceramide backbone [Golgi] → ceramide backbone [cytoplasm] | several | - | - | -
r_1121_REV: ceramide-2' (sphinganine:n-C24:0OH) transport (reversible) | ceramide-2' (C24) [Golgi] → ceramide-2' (C24) [endoplasmic reticulum] | several | - | - | -
r_0262No1: ceramide-1 hydroxylase (26C) (No1) | ceramide-1 (C26) [endoplasmic reticulum] + H+ [endoplasmic reticulum] + NADPH [endoplasmic reticulum] + oxygen [endoplasmic reticulum] + 3.0864e-07 prot_A0A1G4MHP0 [cytoplasm] → ceramide-2' (C26) [endoplasmic reticulum] + H2O [endoplasmic reticulum] + NADP(+) [endoplasmic reticulum] | several | - | A0A1G4MHP0_LACFM | -
r_1122: ceramide-2' (sphinganine:n-C26:0OH) transport | ceramide-2' (C26) [endoplasmic reticulum] → ceramide-2' (C26) [Golgi] | several | - | - | -
r_3452: IPC synthase (PI (1-16:0, 2-16:1) ceramide-2' (C26)) | ceramide-2' (C26) [Golgi] + 1-phosphatidyl-1D-myo-inositol (1-16:0, 2-16:1) [Golgi membrane] → inositol-P-ceramide B' (C26) [Golgi] + diglyceride (1-16:0, 2-16:1) [Golgi membrane] | several | 2.-.-.- | A0A1G4MED9_LACFM and A0A1G4MKR3_LACFM | -
r_1450: inositol-P-ceramide B' (C26) [Golgi] SLIME rxn | inositol-P-ceramide B' (C26) [Golgi] → 0.938317 inositol-P-ceramide backbone [Golgi] + 0.284483 C18:0 chain [cytoplasm] + 0.396698 C26:0 chain [cytoplasm] | several | - | - | -
r_1858: IPC transport | inositol-P-ceramide B' (C26) [Golgi] → inositol-P-ceramide B' (C26) [endoplasmic reticulum] | several | - | - | -
r_1858_REV: IPC transport (reversible) | inositol-P-ceramide B' (C26) [endoplasmic reticulum] → inositol-P-ceramide B' (C26) [Golgi] | several | - | - | -
r_3453: IPC synthase (PI (1-16:1, 2-16:1) ceramide-2' (C26)) | ceramide-2' (C26) [Golgi] + 1-phosphatidyl-1D-myo-inositol (1-16:1, 2-16:1) [Golgi membrane] → inositol-P-ceramide B' (C26) [Golgi] + diglyceride (1-16:1, 2-16:1) [Golgi membrane] | several | 2.-.-.- | A0A1G4MED9_LACFM and A0A1G4MKR3_LACFM | -
r_3454: IPC synthase (PI (1-18:0, 2-16:1) ceramide-2' (C26)) | ceramide-2' (C26) [Golgi] + 1-phosphatidyl-1D-myo-inositol (1-18:0, 2-16:1) [Golgi membrane] → inositol-P-ceramide B' (C26) [Golgi] + diglyceride (1-18:0, 2-16:1) [Golgi membrane] | several | 2.-.-.- | A0A1G4MED9_LACFM and A0A1G4MKR3_LACFM | -
r_3455: IPC synthase (PI (1-18:1, 2-16:1) ceramide-2' (C26)) | ceramide-2' (C26) [Golgi] + 1-phosphatidyl-1D-myo-inositol (1-18:1, 2-16:1) [Golgi membrane] → inositol-P-ceramide B' (C26) [Golgi] + diglyceride (1-18:1, 2-16:1) [Golgi membrane] | several | 2.-.-.- | A0A1G4MED9_LACFM and A0A1G4MKR3_LACFM | -
r_3456: IPC synthase (PI (1-16:0, 2-18:1) ceramide-2' (C26)) | ceramide-2' (C26) [Golgi] + 1-phosphatidyl-1D-myo-inositol (1-16:0, 2-18:1) [Golgi membrane] → inositol-P-ceramide B' (C26) [Golgi] + diglyceride (1-16:0, 2-18:1) [Golgi membrane] | several | 2.-.-.- | A0A1G4MED9_LACFM and A0A1G4MKR3_LACFM | -
r_3457: IPC synthase (PI (1-16:1, 2-18:1) ceramide-2' (C26)) | ceramide-2' (C26) [Golgi] + 1-phosphatidyl-1D-myo-inositol (1-16:1, 2-18:1) [Golgi membrane] → inositol-P-ceramide B' (C26) [Golgi] + diglyceride (1-16:1, 2-18:1) [Golgi membrane] | several | 2.-.-.- | A0A1G4MED9_LACFM and A0A1G4MKR3_LACFM | -
r_3458: IPC synthase (PI (1-18:0, 2-18:1) ceramide-2' (C26)) | ceramide-2' (C26) [Golgi] + 1-phosphatidyl-1D-myo-inositol (1-18:0, 2-18:1) [Golgi membrane] → inositol-P-ceramide B' (C26) [Golgi] + diglyceride (1-18:0, 2-18:1) [Golgi membrane] | several | 2.-.-.- | A0A1G4MED9_LACFM and A0A1G4MKR3_LACFM | -
r_3459: IPC synthase (PI (1-18:1, 2-18:1) ceramide-2' (C26)) | ceramide-2' (C26) [Golgi] + 1-phosphatidyl-1D-myo-inositol (1-18:1, 2-18:1) [Golgi membrane] → inositol-P-ceramide B' (C26) [Golgi] + diglyceride (1-18:1, 2-18:1) [Golgi membrane] | several | 2.-.-.- | A0A1G4MED9_LACFM and A0A1G4MKR3_LACFM | -
r_4071: ceramide-2' (C26) [Golgi] SLIME rxn | ceramide-2' (C26) [Golgi] → 0.696195 ceramide backbone [Golgi] + 0.284483 C18:0 chain [cytoplasm] + 0.396698 C26:0 chain [cytoplasm] | several | - | - | -
r_1122_REV: ceramide-2' (sphinganine:n-C26:0OH) transport (reversible) | ceramide-2' (C26) [Golgi] → ceramide-2' (C26) [endoplasmic reticulum] | several | - | - | -
r_0267No1: ceramide-3 synthase (24C) (No1) | ceramide-2 (C24) [endoplasmic reticulum] + H+ [endoplasmic reticulum] + NADPH [endoplasmic reticulum] + oxygen [endoplasmic reticulum] + 3.0864e-07 prot_A0A1G4MHP0 [cytoplasm] → ceramide-3 (C24) [endoplasmic reticulum] + H2O [endoplasmic reticulum] + NADP(+) [endoplasmic reticulum] | several | - | A0A1G4MHP0_LACFM | -
r_1123: ceramide-3 (Phytosphingosine:n-C24:0OH) transport | ceramide-3 (C24) [endoplasmic reticulum] → ceramide-3 (C24) [Golgi] | several | - | - | -
r_3476: IPC synthase (PI (1-16:0, 2-16:1) ceramide-3 (C24)) | ceramide-3 (C24) [Golgi] + 1-phosphatidyl-1D-myo-inositol (1-16:0, 2-16:1) [Golgi membrane] → inositol-P-ceramide C (C24) [Golgi] + diglyceride (1-16:0, 2-16:1) [Golgi membrane] | several | 2.-.-.- | A0A1G4MED9_LACFM and A0A1G4MKR3_LACFM | -
r_1451: inositol-P-ceramide C (C24) [Golgi] SLIME rxn | inositol-P-ceramide C (C24) [Golgi] → 0.926263 inositol-P-ceramide backbone [Golgi] + 0.284483 C18:0 chain [cytoplasm] + 0.368644 C24:0 chain [cytoplasm] | several | - | - | -
r_1854: IPC transport | inositol-P-ceramide C (C24) [Golgi] → inositol-P-ceramide C (C24) [endoplasmic reticulum] | several | - | - | -
r_1854_REV: IPC transport (reversible) | inositol-P-ceramide C (C24) [endoplasmic reticulum] → inositol-P-ceramide C (C24) [Golgi] | several | - | - | -
r_3477: IPC synthase (PI (1-16:1, 2-16:1) ceramide-3 (C24)) | ceramide-3 (C24) [Golgi] + 1-phosphatidyl-1D-myo-inositol (1-16:1, 2-16:1) [Golgi membrane] → inositol-P-ceramide C (C24) [Golgi] + diglyceride (1-16:1, 2-16:1) [Golgi membrane] | several | 2.-.-.- | A0A1G4MED9_LACFM and A0A1G4MKR3_LACFM | -
r_3478: IPC synthase (PI (1-18:0, 2-16:1) ceramide-3 (C24)) | ceramide-3 (C24) [Golgi] + 1-phosphatidyl-1D-myo-inositol (1-18:0, 2-16:1) [Golgi membrane] → inositol-P-ceramide C (C24) [Golgi] + diglyceride (1-18:0, 2-16:1) [Golgi membrane] | several | 2.-.-.- | A0A1G4MED9_LACFM and A0A1G4MKR3_LACFM | -
r_3479: IPC synthase (PI (1-18:1, 2-16:1) ceramide-3 (C24)) | ceramide-3 (C24) [Golgi] + 1-phosphatidyl-1D-myo-inositol (1-18:1, 2-16:1) [Golgi membrane] → inositol-P-ceramide C (C24) [Golgi] + diglyceride (1-18:1, 2-16:1) [Golgi membrane] | several | 2.-.-.- | A0A1G4MED9_LACFM and A0A1G4MKR3_LACFM | -
r_3480: IPC synthase (PI (1-16:0, 2-18:1) ceramide-3 (C24)) | ceramide-3 (C24) [Golgi] + 1-phosphatidyl-1D-myo-inositol (1-16:0, 2-18:1) [Golgi membrane] → inositol-P-ceramide C (C24) [Golgi] + diglyceride (1-16:0, 2-18:1) [Golgi membrane] | several | 2.-.-.- | A0A1G4MED9_LACFM and A0A1G4MKR3_LACFM | -
r_3481: IPC synthase (PI (1-16:1, 2-18:1) ceramide-3 (C24)) | ceramide-3 (C24) [Golgi] + 1-phosphatidyl-1D-myo-inositol (1-16:1, 2-18:1) [Golgi membrane] → inositol-P-ceramide C (C24) [Golgi] + diglyceride (1-16:1, 2-18:1) [Golgi membrane] | several | 2.-.-.- | A0A1G4MED9_LACFM and A0A1G4MKR3_LACFM | -
r_3482: IPC synthase (PI (1-18:0, 2-18:1) ceramide-3 (C24)) | ceramide-3 (C24) [Golgi] + 1-phosphatidyl-1D-myo-inositol (1-18:0, 2-18:1) [Golgi membrane] → inositol-P-ceramide C (C24) [Golgi] + diglyceride (1-18:0, 2-18:1) [Golgi membrane] | several | 2.-.-.- | A0A1G4MED9_LACFM and A0A1G4MKR3_LACFM | -
r_3483: IPC synthase (PI (1-18:1, 2-18:1) ceramide-3 (C24)) | ceramide-3 (C24) [Golgi] + 1-phosphatidyl-1D-myo-inositol (1-18:1, 2-18:1) [Golgi membrane] → inositol-P-ceramide C (C24) [Golgi] + diglyceride (1-18:1, 2-18:1) [Golgi membrane] | several | 2.-.-.- | A0A1G4MED9_LACFM and A0A1G4MKR3_LACFM | -
r_4072: ceramide-3 (C24) [Golgi] SLIME rxn | ceramide-3 (C24) [Golgi] → 0.684141 ceramide backbone [Golgi] + 0.284483 C18:0 chain [cytoplasm] + 0.368644 C24:0 chain [cytoplasm] | several | - | - | -
r_1123_REV: ceramide-3 (Phytosphingosine:n-C24:0OH) transport (reversible) | ceramide-3 (C24) [Golgi] → ceramide-3 (C24) [endoplasmic reticulum] | several | - | - | -
r_0269No1: ceramide-4 synthase (24C) (No1) | ceramide-3 (C24) [endoplasmic reticulum] + H+ [endoplasmic reticulum] + NADPH [endoplasmic reticulum] + oxygen [endoplasmic reticulum] + 3.0864e-07 prot_A0A1G4MHP0 [cytoplasm] → ceramide-4 (C24) [endoplasmic reticulum] + H2O [endoplasmic reticulum] + NADP(+) [endoplasmic reticulum] | several | - | A0A1G4MHP0_LACFM | -
r_1678_REV: ceramide transport (reversible) | ceramide-4 (C24) [endoplasmic reticulum] → ceramide-4 (C24) [Golgi] | several | - | - | -
r_3492: IPC synthase (PI (1-16:0, 2-16:1) ceramide-4 (C24)) | ceramide-4 (C24) [Golgi] + 1-phosphatidyl-1D-myo-inositol (1-16:0, 2-16:1) [Golgi membrane] → inositol-P-ceramide D (C24) [Golgi] + diglyceride (1-16:0, 2-16:1) [Golgi membrane] | several | 2.-.-.- | A0A1G4MED9_LACFM and A0A1G4MKR3_LACFM | -
r_1457: inositol-P-ceramide D (C24) [Golgi] SLIME rxn | inositol-P-ceramide D (C24) [Golgi] → 0.942262 inositol-P-ceramide backbone [Golgi] + 0.284483 C18:0 chain [cytoplasm] + 0.368644 C24:0 chain [cytoplasm] | several | - | - | -
r_1855: IPC transport | inositol-P-ceramide D (C24) [Golgi] → inositol-P-ceramide D (C24) [endoplasmic reticulum] | several | - | - | -
r_1855_REV: IPC transport (reversible) | inositol-P-ceramide D (C24) [endoplasmic reticulum] → inositol-P-ceramide D (C24) [Golgi] | several | - | - | -
r_3493: IPC synthase (PI (1-16:1, 2-16:1) ceramide-4 (C24)) | ceramide-4 (C24) [Golgi] + 1-phosphatidyl-1D-myo-inositol (1-16:1, 2-16:1) [Golgi membrane] → inositol-P-ceramide D (C24) [Golgi] + diglyceride (1-16:1, 2-16:1) [Golgi membrane] | several | 2.-.-.- | A0A1G4MED9_LACFM and A0A1G4MKR3_LACFM | -
r_3494: IPC synthase (PI (1-18:0, 2-16:1) ceramide-4 (C24)) | ceramide-4 (C24) [Golgi] + 1-phosphatidyl-1D-myo-inositol (1-18:0, 2-16:1) [Golgi membrane] → inositol-P-ceramide D (C24) [Golgi] + diglyceride (1-18:0, 2-16:1) [Golgi membrane] | several | 2.-.-.- | A0A1G4MED9_LACFM and A0A1G4MKR3_LACFM | -
r_3495: IPC synthase (PI (1-18:1, 2-16:1) ceramide-4 (C24)) | ceramide-4 (C24) [Golgi] + 1-phosphatidyl-1D-myo-inositol (1-18:1, 2-16:1) [Golgi membrane] → inositol-P-ceramide D (C24) [Golgi] + diglyceride (1-18:1, 2-16:1) [Golgi membrane] | several | 2.-.-.- | A0A1G4MED9_LACFM and A0A1G4MKR3_LACFM | -
r_3496: IPC synthase (PI (1-16:0, 2-18:1) ceramide-4 (C24)) | ceramide-4 (C24) [Golgi] + 1-phosphatidyl-1D-myo-inositol (1-16:0, 2-18:1) [Golgi membrane] → inositol-P-ceramide D (C24) [Golgi] + diglyceride (1-16:0, 2-18:1) [Golgi membrane] | several | 2.-.-.- | A0A1G4MED9_LACFM and A0A1G4MKR3_LACFM | -
r_3497: IPC synthase (PI (1-16:1, 2-18:1) ceramide-4 (C24)) | ceramide-4 (C24) [Golgi] + 1-phosphatidyl-1D-myo-inositol (1-16:1, 2-18:1) [Golgi membrane] → inositol-P-ceramide D (C24) [Golgi] + diglyceride (1-16:1, 2-18:1) [Golgi membrane] | several | 2.-.-.- | A0A1G4MED9_LACFM and A0A1G4MKR3_LACFM | -
r_3498: IPC synthase (PI (1-18:0, 2-18:1) ceramide-4 (C24)) | ceramide-4 (C24) [Golgi] + 1-phosphatidyl-1D-myo-inositol (1-18:0, 2-18:1) [Golgi membrane] → inositol-P-ceramide D (C24) [Golgi] + diglyceride (1-18:0, 2-18:1) [Golgi membrane] | several | 2.-.-.- | A0A1G4MED9_LACFM and A0A1G4MKR3_LACFM | -
r_3499: IPC synthase (PI (1-18:1, 2-18:1) ceramide-4 (C24)) | ceramide-4 (C24) [Golgi] + 1-phosphatidyl-1D-myo-inositol (1-18:1, 2-18:1) [Golgi membrane] → inositol-P-ceramide D (C24) [Golgi] + diglyceride (1-18:1, 2-18:1) [Golgi membrane] | several | 2.-.-.- | A0A1G4MED9_LACFM and A0A1G4MKR3_LACFM | -
r_1678: ceramide transport | ceramide-4 (C24) [Golgi] → ceramide-4 (C24) [endoplasmic reticulum] | several | - | - | -
r_4074: ceramide-4 (C24) [Golgi] SLIME rxn | ceramide-4 (C24) [Golgi] → 0.70014 ceramide backbone [Golgi] + 0.284483 C18:0 chain [cytoplasm] + 0.368644 C24:0 chain [cytoplasm] | several | - | - | -
r_0268No1: ceramide-3 synthase (26C) (No1) | ceramide-2 (C26) [endoplasmic reticulum] + H+ [endoplasmic reticulum] + NADPH [endoplasmic reticulum] + oxygen [endoplasmic reticulum] + 3.0864e-07 prot_A0A1G4MHP0 [cytoplasm] → ceramide-3 (C26) [endoplasmic reticulum] + H2O [endoplasmic reticulum] + NADP(+) [endoplasmic reticulum] | several | - | A0A1G4MHP0_LACFM | -
r_1124: ceramide-3 (Phytosphingosine:n-C26:0OH) transport | ceramide-3 (C26) [endoplasmic reticulum] → ceramide-3 (C26) [Golgi] | several | - | - | -
r_3484: IPC synthase (PI (1-16:0, 2-16:1) ceramide-3 (C26)) | ceramide-3 (C26) [Golgi] + 1-phosphatidyl-1D-myo-inositol (1-16:0, 2-16:1) [Golgi membrane] → inositol-P-ceramide C (C26) [Golgi] + diglyceride (1-16:0, 2-16:1) [Golgi membrane] | several | 2.-.-.- | A0A1G4MED9_LACFM and A0A1G4MKR3_LACFM | -
r_1452: inositol-P-ceramide C (C26) [Golgi] SLIME rxn | inositol-P-ceramide C (C26) [Golgi] → 0.954317 inositol-P-ceramide backbone [Golgi] + 0.284483 C18:0 chain [cytoplasm] + 0.396698 C26:0 chain [cytoplasm] | several | - | - | -
r_1859: IPC transport | inositol-P-ceramide C (C26) [Golgi] → inositol-P-ceramide C (C26) [endoplasmic reticulum] | several | - | - | -
r_1859_REV: IPC transport (reversible) | inositol-P-ceramide C (C26) [endoplasmic reticulum] → inositol-P-ceramide C (C26) [Golgi] | several | - | - | -
r_3485: IPC synthase (PI (1-16:1, 2-16:1) ceramide-3 (C26)) | ceramide-3 (C26) [Golgi] + 1-phosphatidyl-1D-myo-inositol (1-16:1, 2-16:1) [Golgi membrane] → inositol-P-ceramide C (C26) [Golgi] + diglyceride (1-16:1, 2-16:1) [Golgi membrane] | several | 2.-.-.- | A0A1G4MED9_LACFM and A0A1G4MKR3_LACFM | -
r_3486: IPC synthase (PI (1-18:0, 2-16:1) ceramide-3 (C26)) | ceramide-3 (C26) [Golgi] + 1-phosphatidyl-1D-myo-inositol (1-18:0, 2-16:1) [Golgi membrane] → inositol-P-ceramide C (C26) [Golgi] + diglyceride (1-18:0, 2-16:1) [Golgi membrane] | several | 2.-.-.- | A0A1G4MED9_LACFM and A0A1G4MKR3_LACFM | -
r_3487: IPC synthase (PI (1-18:1, 2-16:1) ceramide-3 (C26)) | ceramide-3 (C26) [Golgi] + 1-phosphatidyl-1D-myo-inositol (1-18:1, 2-16:1) [Golgi membrane] → inositol-P-ceramide C (C26) [Golgi] + diglyceride (1-18:1, 2-16:1) [Golgi membrane] | several | 2.-.-.- | A0A1G4MED9_LACFM and A0A1G4MKR3_LACFM | -
r_3488: IPC synthase (PI (1-16:0, 2-18:1) ceramide-3 (C26)) | ceramide-3 (C26) [Golgi] + 1-phosphatidyl-1D-myo-inositol (1-16:0, 2-18:1) [Golgi membrane] → inositol-P-ceramide C (C26) [Golgi] + diglyceride (1-16:0, 2-18:1) [Golgi membrane] | several | 2.-.-.- | A0A1G4MED9_LACFM and A0A1G4MKR3_LACFM | -
r_3489: IPC synthase (PI (1-16:1, 2-18:1) ceramide-3 (C26)) | ceramide-3 (C26) [Golgi] + 1-phosphatidyl-1D-myo-inositol (1-16:1, 2-18:1) [Golgi membrane] → inositol-P-ceramide C (C26) [Golgi] + diglyceride (1-16:1, 2-18:1) [Golgi membrane] | several | 2.-.-.- | A0A1G4MED9_LACFM and A0A1G4MKR3_LACFM | -
r_3490: IPC synthase (PI (1-18:0, 2-18:1) ceramide-3 (C26)) | ceramide-3 (C26) [Golgi] + 1-phosphatidyl-1D-myo-inositol (1-18:0, 2-18:1) [Golgi membrane] → inositol-P-ceramide C (C26) [Golgi] + diglyceride (1-18:0, 2-18:1) [Golgi membrane] | several | 2.-.-.- | A0A1G4MED9_LACFM and A0A1G4MKR3_LACFM | -
r_3491: IPC synthase (PI (1-18:1, 2-18:1) ceramide-3 (C26)) | ceramide-3 (C26) [Golgi] + 1-phosphatidyl-1D-myo-inositol (1-18:1, 2-18:1) [Golgi membrane] → inositol-P-ceramide C (C26) [Golgi] + diglyceride (1-18:1, 2-18:1) [Golgi membrane] | several | 2.-.-.- | A0A1G4MED9_LACFM and A0A1G4MKR3_LACFM | -
r_4073: ceramide-3 (C26) [Golgi] SLIME rxn | ceramide-3 (C26) [Golgi] → 0.712194 ceramide backbone [Golgi] + 0.284483 C18:0 chain [cytoplasm] + 0.396698 C26:0 chain [cytoplasm] | several | - | - | -
r_1124_REV: ceramide-3 (Phytosphingosine:n-C26:0OH) transport (reversible) | ceramide-3 (C26) [Golgi] → ceramide-3 (C26) [endoplasmic reticulum] | several | - | - | -
r_0270No1: ceramide-4 synthase (26C) (No1) | ceramide-3 (C26) [endoplasmic reticulum] + H+ [endoplasmic reticulum] + NADPH [endoplasmic reticulum] + oxygen [endoplasmic reticulum] + 3.0864e-07 prot_A0A1G4MHP0 [cytoplasm] → ceramide-4 (C26) [endoplasmic reticulum] + H2O [endoplasmic reticulum] + NADP(+) [endoplasmic reticulum] | several | - | A0A1G4MHP0_LACFM | -
r_1681_REV: ceramide transport (reversible) | ceramide-4 (C26) [endoplasmic reticulum] → ceramide-4 (C26) [Golgi] | several | - | - | -
r_3500: IPC synthase (PI (1-16:0, 2-16:1) ceramide-4 (C26)) | ceramide-4 (C26) [Golgi] + 1-phosphatidyl-1D-myo-inositol (1-16:0, 2-16:1) [Golgi membrane] → inositol-P-ceramide D (C26) [Golgi] + diglyceride (1-16:0, 2-16:1) [Golgi membrane] | several | 2.-.-.- | A0A1G4MED9_LACFM and A0A1G4MKR3_LACFM | -
r_1458: inositol-P-ceramide D (C26) [Golgi] SLIME rxn | inositol-P-ceramide D (C26) [Golgi] → 0.970316 inositol-P-ceramide backbone [Golgi] + 0.284483 C18:0 chain [cytoplasm] + 0.396698 C26:0 chain [cytoplasm] | several | - | - | -
r_1860: IPC transport | inositol-P-ceramide D (C26) [Golgi] → inositol-P-ceramide D (C26) [endoplasmic reticulum] | several | - | - | -
r_1860_REV: IPC transport (reversible) | inositol-P-ceramide D (C26) [endoplasmic reticulum] → inositol-P-ceramide D (C26) [Golgi] | several | - | - | -
r_3501: IPC synthase (PI (1-16:1, 2-16:1) ceramide-4 (C26)) | ceramide-4 (C26) [Golgi] + 1-phosphatidyl-1D-myo-inositol (1-16:1, 2-16:1) [Golgi membrane] → inositol-P-ceramide D (C26) [Golgi] + diglyceride (1-16:1, 2-16:1) [Golgi membrane] | several | 2.-.-.- | A0A1G4MED9_LACFM and A0A1G4MKR3_LACFM | -
r_3502: IPC synthase (PI (1-18:0, 2-16:1) ceramide-4 (C26)) | ceramide-4 (C26) [Golgi] + 1-phosphatidyl-1D-myo-inositol (1-18:0, 2-16:1) [Golgi membrane] → inositol-P-ceramide D (C26) [Golgi] + diglyceride (1-18:0, 2-16:1) [Golgi membrane] | several | 2.-.-.- | A0A1G4MED9_LACFM and A0A1G4MKR3_LACFM | -
r_3503: IPC synthase (PI (1-18:1, 2-16:1) ceramide-4 (C26)) | ceramide-4 (C26) [Golgi] + 1-phosphatidyl-1D-myo-inositol (1-18:1, 2-16:1) [Golgi membrane] → inositol-P-ceramide D (C26) [Golgi] + diglyceride (1-18:1, 2-16:1) [Golgi membrane] | several | 2.-.-.- | A0A1G4MED9_LACFM and A0A1G4MKR3_LACFM | -
r_3504: IPC synthase (PI (1-16:0, 2-18:1) ceramide-4 (C26)) | ceramide-4 (C26) [Golgi] + 1-phosphatidyl-1D-myo-inositol (1-16:0, 2-18:1) [Golgi membrane] → inositol-P-ceramide D (C26) [Golgi] + diglyceride (1-16:0, 2-18:1) [Golgi membrane] | several | 2.-.-.- | A0A1G4MED9_LACFM and A0A1G4MKR3_LACFM | -
r_3505: IPC synthase (PI (1-16:1, 2-18:1) ceramide-4 (C26)) | ceramide-4 (C26) [Golgi] + 1-phosphatidyl-1D-myo-inositol (1-16:1, 2-18:1) [Golgi membrane] → inositol-P-ceramide D (C26) [Golgi] + diglyceride (1-16:1, 2-18:1) [Golgi membrane] | several | 2.-.-.- | A0A1G4MED9_LACFM and A0A1G4MKR3_LACFM | -
r_3506: IPC synthase (PI (1-18:0, 2-18:1) ceramide-4 (C26)) | ceramide-4 (C26) [Golgi] + 1-phosphatidyl-1D-myo-inositol (1-18:0, 2-18:1) [Golgi membrane] → inositol-P-ceramide D (C26) [Golgi] + diglyceride (1-18:0, 2-18:1) [Golgi membrane] | several | 2.-.-.- | A0A1G4MED9_LACFM and A0A1G4MKR3_LACFM | -
r_3507: IPC synthase (PI (1-18:1, 2-18:1) ceramide-4 (C26)) | ceramide-4 (C26) [Golgi] + 1-phosphatidyl-1D-myo-inositol (1-18:1, 2-18:1) [Golgi membrane] → inositol-P-ceramide D (C26) [Golgi] + diglyceride (1-18:1, 2-18:1) [Golgi membrane] | several | 2.-.-.- | A0A1G4MED9_LACFM and A0A1G4MKR3_LACFM | -
r_1681: ceramide transport | ceramide-4 (C26) [Golgi] → ceramide-4 (C26) [endoplasmic reticulum] | several | - | - | -
r_4075: ceramide-4 (C26) [Golgi] SLIME rxn | ceramide-4 (C26) [Golgi] → 0.728194 ceramide backbone [Golgi] + 0.284483 C18:0 chain [cytoplasm] + 0.396698 C26:0 chain [cytoplasm] | several | - | - | -
draw_prot_A0A1G4MHP5 | 98.0571 prot_pool → prot_A0A1G4MHP5 | cytoplasm | - | A0A1G4MHP5_LACFM | -
draw_prot_A0A1G4MHQ5 | 70.3814 prot_pool → prot_A0A1G4MHQ5 | cytoplasm | - | A0A1G4MHQ5_LACFM | -
draw_prot_A0A1G4MHU5 | 47.7235 prot_pool → prot_A0A1G4MHU5 | cytoplasm | - | A0A1G4MHU5_LACFM | -
draw_prot_A0A1G4MHW4 | 41.5745 prot_pool → prot_A0A1G4MHW4 | cytoplasm | - | A0A1G4MHW4_LACFM | -
draw_prot_A0A1G4MHY1 | 55.0798 prot_pool → prot_A0A1G4MHY1 | cytoplasm | - | A0A1G4MHY1_LACFM | -
draw_prot_A0A1G4MI45 | 58.1806 prot_pool → prot_A0A1G4MI45 | cytoplasm | - | A0A1G4MI45_LACFM | -
draw_prot_A0A1G4MI54 | 58.6175 prot_pool → prot_A0A1G4MI54 | cytoplasm | - | A0A1G4MI54_LACFM | -
draw_prot_A0A1G4MI71 | 60.2001 prot_pool → prot_A0A1G4MI71 | cytoplasm | - | A0A1G4MI71_LACFM | -
draw_prot_A0A1G4MI72 | 24.5317 prot_pool → prot_A0A1G4MI72 | cytoplasm | - | A0A1G4MI72_LACFM | -
draw_prot_A0A1G4MIB3 | 51.018 prot_pool → prot_A0A1G4MIB3 | cytoplasm | - | A0A1G4MIB3_LACFM | -
draw_prot_A0A1G4MIB5 | 61.5456 prot_pool → prot_A0A1G4MIB5 | cytoplasm | - | A0A1G4MIB5_LACFM | -
draw_prot_A0A1G4MIC8 | 48.3881 prot_pool → prot_A0A1G4MIC8 | cytoplasm | - | A0A1G4MIC8_LACFM | -
draw_prot_A0A1G4MID7 | 32.4198 prot_pool → prot_A0A1G4MID7 | cytoplasm | - | A0A1G4MID7_LACFM | -
draw_prot_A0A1G4MIE3 | 45.6801 prot_pool → prot_A0A1G4MIE3 | cytoplasm | - | A0A1G4MIE3_LACFM | -
draw_prot_A0A1G4MIF4 | 35.1209 prot_pool → prot_A0A1G4MIF4 | cytoplasm | - | A0A1G4MIF4_LACFM | -
draw_prot_A0A1G4MIG0 | 50.8958 prot_pool → prot_A0A1G4MIG0 | cytoplasm | - | A0A1G4MIG0_LACFM | -
draw_prot_A0A1G4MII2 | 71.5586 prot_pool → prot_A0A1G4MII2 | cytoplasm | - | A0A1G4MII2_LACFM | -
draw_prot_A0A1G4MIK2 | 64.0895 prot_pool → prot_A0A1G4MIK2 | cytoplasm | - | A0A1G4MIK2_LACFM | -
draw_prot_A0A1G4MIL8 | 15.8584 prot_pool → prot_A0A1G4MIL8 | cytoplasm | - | A0A1G4MIL8_LACFM | -
r_4270No1: superoxide:superoxide oxidoreductase (No1) | 2 H+ + 2 superoxide + 2.7778e-09 prot_A0A1G4MIL8 → hydrogen peroxide + oxygen | cytoplasm | - | A0A1G4MIL8_LACFM | -
r_4270_REVNo1: superoxide:superoxide oxidoreductase (reversible) (No1) | hydrogen peroxide + oxygen + 2.7778e-09 prot_A0A1G4MIL8 → 2 H+ + 2 superoxide | cytoplasm | - | A0A1G4MIL8_LACFM | -
draw_prot_A0A1G4MIN5 | 46.9369 prot_pool → prot_A0A1G4MIN5 | cytoplasm | - | A0A1G4MIN5_LACFM | -
draw_prot_A0A1G4MIN7 | 54.7946 prot_pool → prot_A0A1G4MIN7 | cytoplasm | - | A0A1G4MIN7_LACFM | -
draw_prot_A0A1G4MIP2 | 47.6671 prot_pool → prot_A0A1G4MIP2 | cytoplasm | - | A0A1G4MIP2_LACFM | -
draw_prot_A0A1G4MIQ4 | 29.7123 prot_pool → prot_A0A1G4MIQ4 | cytoplasm | - | A0A1G4MIQ4_LACFM | -
draw_prot_A0A1G4MIR8 | 63.1169 prot_pool → prot_A0A1G4MIR8 | cytoplasm | - | A0A1G4MIR8_LACFM | -
draw_prot_A0A1G4MIS5 | 47.8107 prot_pool → prot_A0A1G4MIS5 | cytoplasm | - | A0A1G4MIS5_LACFM | -
draw_prot_A0A1G4MIW2 | 35.0768 prot_pool → prot_A0A1G4MIW2 | cytoplasm | - | A0A1G4MIW2_LACFM | -
draw_prot_A0A1G4MIZ9 | 54.3546 prot_pool → prot_A0A1G4MIZ9 | cytoplasm | - | A0A1G4MIZ9_LACFM | -
draw_prot_A0A1G4MJ31 | 37.4804 prot_pool → prot_A0A1G4MJ31 | cytoplasm | - | A0A1G4MJ31_LACFM | -
draw_prot_A0A1G4MJ32 | 106.872 prot_pool → prot_A0A1G4MJ32 | cytoplasm | - | A0A1G4MJ32_LACFM | -
draw_prot_A0A1G4MJ36 | 46.9871 prot_pool → prot_A0A1G4MJ36 | cytoplasm | - | A0A1G4MJ36_LACFM | -
draw_prot_A0A1G4MJ41 | 45.4265 prot_pool → prot_A0A1G4MJ41 | cytoplasm | - | A0A1G4MJ41_LACFM | -
draw_prot_A0A1G4MJ57 | 16.7008 prot_pool → prot_A0A1G4MJ57 | cytoplasm | - | A0A1G4MJ57_LACFM | -
draw_prot_A0A1G4MJ79 | 53.8744 prot_pool → prot_A0A1G4MJ79 | cytoplasm | - | A0A1G4MJ79_LACFM | -
draw_prot_A0A1G4MJ83 | 48.2054 prot_pool → prot_A0A1G4MJ83 | cytoplasm | - | A0A1G4MJ83_LACFM | -
draw_prot_A0A1G4MJ97 | 63.1297 prot_pool → prot_A0A1G4MJ97 | cytoplasm | - | A0A1G4MJ97_LACFM | -
draw_prot_A0A1G4MJ98 | 18.3912 prot_pool → prot_A0A1G4MJ98 | cytoplasm | - | A0A1G4MJ98_LACFM | -
draw_prot_A0A1G4MJE7 | 54.9952 prot_pool → prot_A0A1G4MJE7 | cytoplasm | - | A0A1G4MJE7_LACFM | -
draw_prot_A0A1G4MJF1 | 54.0381 prot_pool → prot_A0A1G4MJF1 | cytoplasm | - | A0A1G4MJF1_LACFM | -
draw_prot_A0A1G4MJG8 | 20.9887 prot_pool → prot_A0A1G4MJG8 | cytoplasm | - | A0A1G4MJG8_LACFM | -
r_4232No1: ATP:D-Gluconate 6-phosphotransferase (No1) | ATP + D-gluconate + 2.924e-05 prot_A0A1G4MJG8 → 6-phospho-D-gluconate + ADP + H+ | cytoplasm | - | A0A1G4MJG8_LACFM | -
r_4566: ATP:D-Gluconate 6-phosphotransferase | 6-phospho-D-gluconate + ADP + H+ → ATP + D-gluconate | cytoplasm | 2.7.1.12 | - | -
r_5202: D-gluconate transport via proton symport, reversible | H+ [cytoplasm] + D-gluconate [cytoplasm] → H+ [extracellular] + D-gluconate [extracellular] | several | - | - | -
r_5202_REV: D-gluconate transport via proton symport, reversible (reversible) | H+ [extracellular] + D-gluconate [extracellular] → H+ [cytoplasm] + D-gluconate [cytoplasm] | several | - | - | -
r_4567: 6-phosphogluconate phosphatase | 6-phospho-D-gluconate → phosphate + D-gluconate | cytoplasm | 3.1.3.-, 3.1.3.2, 3.1.3.29 | - | -
r_4458_REV: 6-Phospho-D-gluconate transport in/out via proton symport (reversible) | 6-phospho-D-gluconate [cytoplasm] + H+ [cytoplasm] → H+ [extracellular] + 6-phospho-D-gluconate [extracellular] | several | - | - | -
r_4458: 6-Phospho-D-gluconate transport in/out via proton symport | H+ [extracellular] + 6-phospho-D-gluconate [extracellular] → 6-phospho-D-gluconate [cytoplasm] + H+ [cytoplasm] | several | - | - | -
draw_prot_A0A1G4MJI1 | 59.6149 prot_pool → prot_A0A1G4MJI1 | cytoplasm | - | A0A1G4MJI1_LACFM | -
draw_prot_A0A1G4MJI3 | 118.562 prot_pool → prot_A0A1G4MJI3 | cytoplasm | - | A0A1G4MJI3_LACFM | -
draw_prot_A0A1G4MJJ1 | 119.101 prot_pool → prot_A0A1G4MJJ1 | cytoplasm | - | A0A1G4MJJ1_LACFM | -
draw_prot_A0A1G4MJJ3 | 71.776 prot_pool → prot_A0A1G4MJJ3 | cytoplasm | - | A0A1G4MJJ3_LACFM | -
draw_prot_A0A1G4MJK8 | 61.2171 prot_pool → prot_A0A1G4MJK8 | cytoplasm | - | A0A1G4MJK8_LACFM | -
draw_prot_A0A1G4MJL6 | 24.8774 prot_pool → prot_A0A1G4MJL6 | cytoplasm | - | A0A1G4MJL6_LACFM | -
draw_prot_A0A1G4MJM1 | 33.6821 prot_pool → prot_A0A1G4MJM1 | cytoplasm | - | A0A1G4MJM1_LACFM | -
r_4220No1: 4-nitrophenyl phosphate phosphohydrolase (No1) | H2O + 4-nitrophenyl phosphate + 2.572e-06 prot_A0A1G4MJM1 → H+ + phosphate + 4-nitrophenol | cytoplasm | - | A0A1G4MJM1_LACFM | -
r_4220_REVNo1: 4-nitrophenyl phosphate phosphohydrolase (reversible) (No1) | H+ + phosphate + 4-nitrophenol + 2.572e-06 prot_A0A1G4MJM1 → H2O + 4-nitrophenyl phosphate | cytoplasm | - | A0A1G4MJM1_LACFM | -
draw_prot_A0A1G4MJP0 | 38.2139 prot_pool → prot_A0A1G4MJP0 | cytoplasm | - | A0A1G4MJP0_LACFM | -
draw_prot_A0A1G4MJP3 | 36.9359 prot_pool → prot_A0A1G4MJP3 | cytoplasm | - | A0A1G4MJP3_LACFM | -
draw_prot_A0A1G4MJQ2 | 45.0401 prot_pool → prot_A0A1G4MJQ2 | cytoplasm | - | A0A1G4MJQ2_LACFM | -
draw_prot_A0A1G4MJR0 | 99.2853 prot_pool → prot_A0A1G4MJR0 | cytoplasm | - | A0A1G4MJR0_LACFM | -
draw_prot_A0A1G4MJS0 | 74.3259 prot_pool → prot_A0A1G4MJS0 | cytoplasm | - | A0A1G4MJS0_LACFM | -
draw_prot_A0A1G4MJS2 | 16.0294 prot_pool → prot_A0A1G4MJS2 | cytoplasm | - | A0A1G4MJS2_LACFM | -
draw_prot_A0A1G4MJS7 | 17.9096 prot_pool → prot_A0A1G4MJS7 | cytoplasm | - | A0A1G4MJS7_LACFM | -
draw_prot_A0A1G4MJU6 | 74.848 prot_pool → prot_A0A1G4MJU6 | cytoplasm | - | A0A1G4MJU6_LACFM | -
draw_prot_A0A1G4MJV1 | 40.216 prot_pool → prot_A0A1G4MJV1 | cytoplasm | - | A0A1G4MJV1_LACFM | -
draw_prot_A0A1G4MJV8 | 51.6079 prot_pool → prot_A0A1G4MJV8 | cytoplasm | - | A0A1G4MJV8_LACFM | -
draw_prot_A0A1G4MJX2 | 45.4842 prot_pool → prot_A0A1G4MJX2 | cytoplasm | - | A0A1G4MJX2_LACFM | -
draw_prot_A0A1G4MJY7 | 39.4439 prot_pool → prot_A0A1G4MJY7 | cytoplasm | - | A0A1G4MJY7_LACFM | -
draw_prot_A0A1G4MJZ1 | 47.376 prot_pool → prot_A0A1G4MJZ1 | cytoplasm | - | A0A1G4MJZ1_LACFM | -
draw_prot_A0A1G4MK84 | 173.831 prot_pool → prot_A0A1G4MK84 | cytoplasm | - | A0A1G4MK84_LACFM | -
draw_prot_A0A1G4MKA6 | 16.6338 prot_pool → prot_A0A1G4MKA6 | cytoplasm | - | A0A1G4MKA6_LACFM | -
r_4817No1: 5-hydroxyisourate amidohydrolase (No1) | H2O + 5-hydroxyisourate + 1.1574e-05 prot_A0A1G4MKA6 → H+ + 5-hydroxy-2-oxo-4-ureido-2,5-dihydro-1H-imidazole-5-carboxylate | cytoplasm | - | A0A1G4MKA6_LACFM | -
draw_prot_A0A1G4MKA7 | 100.718 prot_pool → prot_A0A1G4MKA7 | cytoplasm | - | A0A1G4MKA7_LACFM | -
draw_prot_A0A1G4MKB5 | 53.7045 prot_pool → prot_A0A1G4MKB5 | cytoplasm | - | A0A1G4MKB5_LACFM | -
draw_prot_A0A1G4MKF0 | 176.419 prot_pool → prot_A0A1G4MKF0 | cytoplasm | - | A0A1G4MKF0_LACFM | -
draw_prot_A0A1G4MKI1 | 45.0179 prot_pool → prot_A0A1G4MKI1 | cytoplasm | - | A0A1G4MKI1_LACFM | -
draw_prot_A0A1G4MKI2 | 13.2561 prot_pool → prot_A0A1G4MKI2 | cytoplasm | - | A0A1G4MKI2_LACFM | -
draw_prot_A0A1G4MKM7 | 8.8461 prot_pool → prot_A0A1G4MKM7 | cytoplasm | - | A0A1G4MKM7_LACFM | -
draw_prot_A0A1G4MKN6 | 62.4344 prot_pool → prot_A0A1G4MKN6 | cytoplasm | - | A0A1G4MKN6_LACFM | -
draw_prot_A0A1G4MKP2 | 77.8503 prot_pool → prot_A0A1G4MKP2 | cytoplasm | - | A0A1G4MKP2_LACFM | -
r_4673No1: Tyramine:oxygen oxidoreductase(deaminating)(flavin-containing) (No1) | H2O + oxygen + tyramine + 3.4722e-06 prot_A0A1G4MKP2 → ammonium + hydrogen peroxide + (4-hydroxyphenyl)acetaldehyde | cytoplasm | - | A0A1G4MKP2_LACFM | -
r_4674No1: Phenethylamine:oxygen oxidoreductase (deaminating) (No1) | H2O + oxygen + phenylethylamine + 6.9793e-06 prot_A0A1G4MKP2 → ammonium + hydrogen peroxide + phenylacetaldehyde | cytoplasm | - | A0A1G4MKP2_LACFM | -
r_2002: phenylacetaldehyde transport | phenylacetaldehyde [cytoplasm] → phenylacetaldehyde [extracellular] | several | - | - | -
r_2002_REV: phenylacetaldehyde transport (reversible) | phenylacetaldehyde [extracellular] → phenylacetaldehyde [cytoplasm] | several | - | - | -
r_2003: phenylacetaldehyde transport | phenylacetaldehyde [cytoplasm] → phenylacetaldehyde [mitochondrion] | several | - | - | -
r_2003_REV: phenylacetaldehyde transport (reversible) | phenylacetaldehyde [mitochondrion] → phenylacetaldehyde [cytoplasm] | several | - | - | -
r_4675No1: primary-amine oxidase (No1) | H2O + oxygen + trimethylenediamine + 0.00039683 prot_A0A1G4MKP2 → 3-aminopropanal + ammonium + hydrogen peroxide | cytoplasm | - | A0A1G4MKP2_LACFM | -
r_4676No1: "4-(2-Aminoethyl)-1,2-benzenediol:oxygen oxidoreductase(deaminating)(flavin-containing)" (No1) | H2O + oxygen + dopamine + 2.0576e-06 prot_A0A1G4MKP2 → ammonium + hydrogen peroxide + 3,4-dihydroxyphenylacetaldehyde | cytoplasm | - | A0A1G4MKP2_LACFM | -
r_5091No1: methylamine:oxygen oxidoreductase (deaminating) (copper-containing) (No1) | H2O + oxygen + methylamine + 4.9603e-05 prot_A0A1G4MKP2 → ammonium + formaldehyde + hydrogen peroxide | cytoplasm | - | A0A1G4MKP2_LACFM | -
draw_prot_A0A1G4MKQ4 | 22.4573 prot_pool → prot_A0A1G4MKQ4 | cytoplasm | - | A0A1G4MKQ4_LACFM | -
draw_prot_A0A1G4MKQ6 | 55.7851 prot_pool → prot_A0A1G4MKQ6 | cytoplasm | - | A0A1G4MKQ6_LACFM | -
draw_prot_A0A1G4MKU5 | 34.9313 prot_pool → prot_A0A1G4MKU5 | cytoplasm | - | A0A1G4MKU5_LACFM | -
r_4657No1: urate:oxygen oxidoreductase (No1) | H2O + oxygen + urate + 1.5347e-05 prot_A0A1G4MKU5 → hydrogen peroxide + 5-hydroxyisourate | cytoplasm | - | A0A1G4MKU5_LACFM | -
draw_prot_A0A1G4MKZ7 | 43.0843 prot_pool → prot_A0A1G4MKZ7 | cytoplasm | - | A0A1G4MKZ7_LACFM | -
draw_prot_A0A1G4ML14 | 33.5906 prot_pool → prot_A0A1G4ML14 | cytoplasm | - | A0A1G4ML14_LACFM | -
draw_prot_A0A1G4ML24 | 78.7494 prot_pool → prot_A0A1G4ML24 | cytoplasm | - | A0A1G4ML24_LACFM | -
draw_prot_A0A1G4ML34 | 108.411 prot_pool → prot_A0A1G4ML34 | cytoplasm | - | A0A1G4ML34_LACFM | -
draw_prot_A0A1G4ML36 | 121.529 prot_pool → prot_A0A1G4ML36 | cytoplasm | - | A0A1G4ML36_LACFM | -
draw_prot_A0A1G4ML80 | 42.0152 prot_pool → prot_A0A1G4ML80 | cytoplasm | - | A0A1G4ML80_LACFM | -
draw_prot_A0A1G4ML89 | 29.8632 prot_pool → prot_A0A1G4ML89 | cytoplasm | - | A0A1G4ML89_LACFM | -
draw_prot_A0A1G4MLF0 | 40.0582 prot_pool → prot_A0A1G4MLF0 | cytoplasm | - | A0A1G4MLF0_LACFM | -
r_0155: ADP-ribose 2,3-cyclic phosphodiesterase | 2',3'-cyclic AMP + H+ + H2O → adenosine 2'-phosphate | cytoplasm | 3.1.4.37 | A0A1G4MJB5_LACFM | -
r_4495: alkaline phosphatase | adenosine 2'-phosphate + H2O → adenosine + phosphate | cytoplasm | 3.1.3.- | - | -
r_4465_REV: Adenosine- 2'-Monophosphate transport in via proton symport (reversible) | adenosine 2'-phosphate [cytoplasm] + H+ [cytoplasm] → H+ [extracellular] + adenosine 2'-phosphate [extracellular] | several | - | - | -
r_4465: Adenosine- 2'-Monophosphate transport in via proton symport | H+ [extracellular] + adenosine 2'-phosphate [extracellular] → adenosine 2'-phosphate [cytoplasm] + H+ [cytoplasm] | several | - | - | -
r_0320: D-arabinose 1-dehydrogenase (NAD) | D-arabinose + NAD → D-arabinono-1,4-lactone + H+ + NADH | cytoplasm | 1.1.1.116 | A0A1G4MF17_LACFM | -
r_0331: deoxyhypusine synthase, cytosolic/mitochondrial | H2O [cytoplasm] + spermidine [cytoplasm] + ubiquinone-6 [mitochondrion] → 4-aminobutanal [cytoplasm] + trimethylenediamine [cytoplasm] + ubiquinol-6 [mitochondrion] | several | 2.5.1.46 | A0A1G4MFZ6_LACFM | -
r_1607: 4-aminobutanal transport | 4-aminobutanal [cytoplasm] → 4-aminobutanal [mitochondrion] | several | - | - | -
r_1607_REV: 4-aminobutanal transport (reversible) | 4-aminobutanal [mitochondrion] → 4-aminobutanal [cytoplasm] | several | - | - | -
r_4293: 4-aminobutanal:NAD+ 1-oxidoreductase; 4-aminobutyraldehyde:NAD+ oxidoreductase | 4-aminobutanal + H2O + NAD → gamma-aminobutyrate + 2 H+ + NADH | cytoplasm | 1.2.1.3 | A0A1G4M9Y4_LACFM | -
r_0461: geranylgeranyltranstransferase | geranylgeranyl diphosphate + isopentenyl diphosphate → diphosphate + pentaprenyl diphosphate | cytoplasm | - | - | -
r_1242: pentaprenyl diphosphate transport | pentaprenyl diphosphate [cytoplasm] → pentaprenyl diphosphate [mitochondrion] | several | - | - | -
r_1242_REV: pentaprenyl diphosphate transport (reversible) | pentaprenyl diphosphate [mitochondrion] → pentaprenyl diphosphate [cytoplasm] | several | - | - | -
r_0484: glutathione peroxidase, mitochondria | 2 glutathione + hydrogen peroxide → glutathione disulfide + 2 H2O | mitochondrion | - | A0A1G4MIL1_LACFM | -